Protein biosynthesis > mRNA quality control > Exon Junction complex (EJC)
Magnolia biondii, MapMan bin assignment (PLAZA 5.0)

Identifier: 17.3.1
Parent bin: Protein biosynthesis > mRNA quality control
Child terms with annotated genes: Protein biosynthesis > mRNA quality control > Exon Junction complex (EJC) > core components (2); Protein biosynthesis > mRNA quality control > Exon Junction complex (EJC) > peripheral components (7)

Protein biosynthesis > mRNA quality control > Exon Junction complex (EJC) > core components (2):
- MBI01_g16637_MAGBIO
- MBI19_g27175_MAGBIO

Protein biosynthesis > mRNA quality control > Exon Junction complex (EJC) > peripheral components (7):
MBI03_g11127_MAGBIO, MBI19_g28106_MAGBIO, MBI14_g11598_MAGBIO, MBI03_g11149_MAGBIO, MBI06_g01048_MAGBIO, MBI02_g37835_MAGBIO, MBI16_g40051_MAGBIO
